# Protein homeostasis > protein quality control > cytosolic  Hsp70 chaperone system > co-chaperone (Hsp40)

Organism: Beta vulgaris
Source: MapMan bin assignment (PLAZA 5.0)

Genes assigned to this bin (11):
EL10Ac1g00796, EL10Ac1g01413, EL10Ac1g01839, EL10Ac2g02540, EL10Ac4g08729, EL10Ac5g10932, EL10Ac5g12557, EL10Ac6g13131, EL10Ac7g16279, EL10Ac9g20818, EL10Ac9g21694

Identifier: 19.1.5.2
Parent bin: Protein homeostasis > protein quality control > cytosolic  Hsp70 chaperone system
